Propanoate metabolism - Muntiacus reevesi (Reeves' muntjac)
KEGG pathway mree00640
Organism: Muntiacus reevesi (Reeves' muntjac) (Eukaryotes > Animals > Mammals > Artiodactyla)
Genes are placed on KEGG's reference pathway by orthology. The organism may not use every step.
Class: Metabolism > Carbohydrate metabolism

Propanoyl-CoA metabolism, propanoyl-CoA => succinyl-CoA (module M00741, complete in this genome):
1) Propanoyl-CoA => (S)-Methylmalonyl-CoA. ATP + Propanoyl-CoA + HCO3- <=> ADP + Orthophosphate + (S)-Methylmalonyl-CoA (R01859, EC 6.4.1.3). Catalysed by propionyl-CoA carboxylase alpha subunit: PCCA (136144305); propionyl-CoA carboxylase beta subunit: PCCB (136173130).
2) (S)-Methylmalonyl-CoA <=> (R)-Methylmalonyl-CoA. (R)-Methylmalonyl-CoA <=> (S)-Methylmalonyl-CoA (R02765, EC 5.1.99.1). Catalysed by methylmalonyl-CoA/ethylmalonyl-CoA epimerase: MCEE (136147251).
3) (R)-Methylmalonyl-CoA <=> Succinyl-CoA (R00833, EC 5.4.99.2). Catalysed by methylmalonyl-CoA mutase: MMUT (136151428).

Malonate semialdehyde pathway, propanoyl-CoA => acetyl-CoA (module M00013, partly present):
1) Propanoyl-CoA <=> Propenoyl-CoA. Electron-transferring flavoprotein + Propanoyl-CoA <=> Reduced electron-transferring flavoprotein + Propenoyl-CoA (R04432, EC 1.3.8.1). Catalysed by butyryl-CoA dehydrogenase: ACADS (136145624). Alternatively: Propanoyl-CoA + Oxygen <=> Propenoyl-CoA + Hydrogen peroxide (R12356, EC 1.3.3.6). Catalysed by acyl-CoA oxidase: ACOX1 (136149041), ACOX3 (136152683).
2) Propenoyl-CoA <=> 3-Hydroxypropionyl-CoA. 3-Hydroxypropionyl-CoA <=> Propenoyl-CoA + H2O (R03045, EC 4.2.1.17). Catalysed by enoyl-CoA hydratase: ECHS1 (136160231); enoyl-CoA hydratase / 3-hydroxyacyl-CoA dehydrogenase / 3,2-trans-enoyl-CoA isomerase: EHHADH (136173704); enoyl-CoA hydratase / long-chain 3-hydroxyacyl-CoA dehydrogenase: HADHA (136163895).
3) 3-Hydroxypropionyl-CoA => 3-Hydroxypropanoate. 3-Hydroxypropanoate + CoA <=> 3-Hydroxypropionyl-CoA + H2O (R03158, EC 3.1.2.4). Catalysed by 3-hydroxyisobutyryl-CoA hydrolase: HIBCH (136165475).
4) 3-Hydroxypropanoate <=> 3-Oxopropanoate. Reaction R01608. No gene is listed for this step.
5) 3-Oxopropanoate => Acetyl-CoA. 3-Oxopropanoate + CoA + NAD+ <=> Acetyl-CoA + CO2 + NADH + H+ (R00705, EC 1.2.1.18, 1.2.1.27). Catalysed by malonate-semialdehyde dehydrogenase (acetylating) / methylmalonate-semialdehyde dehydrogenase: ALDH6A1 (136172272). Alternatively: 3-Oxopropanoate + CoA + NADP+ <=> Acetyl-CoA + CO2 + NADPH + H+ (R00706, EC 1.2.1.18). Catalysed by malonate-semialdehyde dehydrogenase (acetylating) / methylmalonate-semialdehyde dehydrogenase: ALDH6A1.

Further reactions:
Propanoyl-CoA <=> Propionyladenylate. Propionyladenylate + CoA <=> AMP + Propanoyl-CoA (R00926, EC 6.2.1.1, 6.2.1.17). Catalysed by acetyl-CoA synthetase: ACSS1 (136159296), ACSS2 (136159533); propionyl-CoA synthetase: ACSS3 (136167024).
Propionyladenylate <=> Propanoate. ATP + Propanoate <=> Diphosphate + Propionyladenylate (R01354, EC 6.2.1.1, 6.2.1.17). Catalysed by acetyl-CoA synthetase: ACSS1, ACSS2; propionyl-CoA synthetase: ACSS3.
Thiamin diphosphate + 2-Oxobutanoate => 2-(alpha-Hydroxypropyl)thiamine diphosphate. 2-Oxobutanoate + Thiamin diphosphate <=> 2-(alpha-Hydroxypropyl)thiamine diphosphate + CO2 (R10996, EC 1.2.4.4). Catalysed by 2-oxoisovalerate dehydrogenase E1 component subunit alpha: BCKDHA (136161365); 2-oxoisovalerate dehydrogenase E1 component subunit beta: BCKDHB (136150654).
2-(alpha-Hydroxypropyl)thiamine diphosphate + Enzyme N6-(lipoyl)lysine <=> Enzyme N6-(S-propyldihydrolipoyl)lysine + Thiamin diphosphate (R10997, EC 1.2.4.4). Catalysed by 2-oxoisovalerate dehydrogenase E1 component subunit alpha: BCKDHA; 2-oxoisovalerate dehydrogenase E1 component subunit beta: BCKDHB.
Enzyme N6-(S-propyldihydrolipoyl)lysine => Enzyme N6-(dihydrolipoyl)lysine + Propanoyl-CoA. Propanoyl-CoA + Enzyme N6-(dihydrolipoyl)lysine <=> CoA + Enzyme N6-(S-propyldihydrolipoyl)lysine (R10998, EC 2.3.1.168). Catalysed by 2-oxoisovalerate dehydrogenase E2 component (dihydrolipoyl transacylase): DBT (136148451).
Enzyme N6-(dihydrolipoyl)lysine => Enzyme N6-(lipoyl)lysine. Enzyme N6-(dihydrolipoyl)lysine + NAD+ <=> Enzyme N6-(lipoyl)lysine + NADH + H+ (R07618, EC 1.8.1.4). Catalysed by dihydrolipoyl dehydrogenase: 136164576, DLD (136170689).
beta-Alanine <=> 3-Oxopropanoate. beta-Alanine + 2-Oxoglutarate <=> 3-Oxopropanoate + L-Glutamate (R00908, EC 2.6.1.19). Catalysed by 4-aminobutyrate aminotransferase / (S)-3-amino-2-methylpropionate transaminase: ABAT (136160525).
Acetyl-CoA => Malonyl-CoA. ATP + Acetyl-CoA + HCO3- <=> ADP + Orthophosphate + Malonyl-CoA (R00742, EC 6.4.1.2). Catalysed by acetyl-CoA carboxylase / biotin carboxylase 2: ACACB (136145611); acetyl-CoA carboxylase / biotin carboxylase 1: ACACA (136150274).
Malonyl-CoA => Acetyl-CoA. Malonyl-CoA <=> Acetyl-CoA + CO2 (R00233, EC 4.1.1.9). Catalysed by malonyl-CoA decarboxylase: MLYCD (136160882).
(S)-Methylmalonyl-CoA => Propanoyl-CoA. (S)-Methylmalonyl-CoA <=> Propanoyl-CoA + CO2 (R00923, EC 4.1.1.-). Catalysed by ethylmalonyl-CoA/methylmalonyl-CoA decarboxylase: ECHDC1 (136150817).
(S)-Methylmalonate semialdehyde => Propanoyl-CoA. (S)-Methylmalonate semialdehyde + CoA + NAD+ <=> Propanoyl-CoA + CO2 + NADH + H+ (R00935, EC 1.2.1.27). Catalysed by malonate-semialdehyde dehydrogenase (acetylating) / methylmalonate-semialdehyde dehydrogenase: ALDH6A1.
Succinate <=> Succinyl-CoA. GTP + Succinate + CoA <=> GDP + Orthophosphate + Succinyl-CoA (R00432, EC 6.2.1.4). Catalysed by succinyl-CoA synthetase alpha subunit: SUCLG1 (136164308); succinyl-CoA synthetase beta subunit: SUCLA2 (136144275), SUCLG2 (136166693).
2-Hydroxybutanoic acid <=> 2-Oxobutanoate. 2-Hydroxybutanoic acid + NAD+ <=> 2-Oxobutanoate + NADH + H+ (R01000, EC 1.1.1.27). Catalysed by L-lactate dehydrogenase: LDHAL6B (136163301), 136168730, 136169496, LDHB (136171688).

Modules complete in this genome:
Propanoyl-CoA metabolism, propanoyl-CoA => succinyl-CoA (M00741)
